Cell Envelope Biosynthesis in Psychroflexus tropicus DSM 15496
Subsystem of EMBL GEMs Psychroflexus tropicus DSM 15496, a genome-scale metabolic model of Psychroflexus tropicus DSM 15496. It holds 107 reactions and 38 genes.
The model file names no subsystems; reactions are grouped by the subsystem or pathway that their identifiers have in BiGG, VMH, KEGG or MetaCyc, so a group may be only a fragment of its pathway.

- Acetoacetyl-ACP + H+ + Nicotinamide adenine dinucleotide phosphate - reduced <-> (3R)-3-Hydroxyacyl-[acyl-carrier protein] + Nicotinamide adenine dinucleotide phosphate in the cytosol. 3-oxoacyl-[acyl-carrier-protein] reductase (n-C4:0) (EC 1.1.1.100), encoded by WP_019037846.1 or WP_019038079.1 or WP_019038664.1 or WP_019039588.1.
- (3R)-3-Hydroxyacyl-[acyl-carrier protein] -> But-2-enoyl-[acyl-carrier protein] + H2O in the cytosol. 3-hydroxyacyl-[acyl-carrier-protein] dehydratase (n-C4:0) (EC 4.2.1.58), encoded by WP_019038101.1.
- But-2-enoyl-[acyl-carrier protein] + H+ + Nicotinamide adenine dinucleotide - reduced -> Butyryl-ACP (n-C4:0ACP) + Nicotinamide adenine dinucleotide in the cytosol. Enoyl-[acyl-carrier-protein] reductase (NADH) (n-C4:0) (EC 2.3.1.-), encoded by WP_019038019.1 or WP_019039009.1.
- Butyryl-ACP (n-C4:0ACP) + H+ + Malonyl-[acyl-carrier protein] -> 3-Oxohexanoyl-[acyl-carrier protein] + Acyl carrier protein + CO2 in the cytosol. 3-oxoacyl-[acyl-carrier-protein] synthase (n-C6:0) (EC 2.3.1.86), encoded by WP_019037481.1 or WP_019038102.1 or WP_019038610.1 or WP_019038950.1.
- 3-Oxohexanoyl-[acyl-carrier protein] + H+ + Nicotinamide adenine dinucleotide phosphate - reduced <-> (R)-3-Hydroxyhexanoyl-[acyl-carrier protein] + Nicotinamide adenine dinucleotide phosphate in the cytosol. 3-oxoacyl-[acyl-carrier-protein] reductase (n-C6:0) (EC 2.3.1.86), encoded by WP_019037846.1 or WP_019038079.1 or WP_019038664.1 or WP_019039588.1.
- (R)-3-Hydroxyhexanoyl-[acyl-carrier protein] -> H2O + Trans-Hex-2-enoyl-[acyl-carrier protein] in the cytosol. 3-hydroxyacyl-[acyl-carrier-protein] dehydratase (n-C6:0) (EC 4.2.1.59), encoded by WP_019038101.1.
- H+ + Nicotinamide adenine dinucleotide - reduced + Trans-Hex-2-enoyl-[acyl-carrier protein] -> Hexanoyl-ACP (n-C6:0ACP) + Nicotinamide adenine dinucleotide in the cytosol. Enoyl-[acyl-carrier-protein] reductase (NADH) (n-C6:0) (EC 2.3.1.-), encoded by WP_019038019.1 or WP_019039009.1.
- H+ + Hexanoyl-ACP (n-C6:0ACP) + Malonyl-[acyl-carrier protein] -> 3-Oxooctanoyl-[acyl-carrier protein] + Acyl carrier protein + CO2 in the cytosol. 3-oxoacyl-[acyl-carrier-protein] synthase (n-C8:0) (EC 2.3.1.86), encoded by WP_019037481.1 or WP_019038102.1 or WP_019038610.1 or WP_019038950.1.
- 3-Oxooctanoyl-[acyl-carrier protein] + H+ + Nicotinamide adenine dinucleotide phosphate - reduced <-> (R)-3-Hydroxyoctanoyl-[acyl-carrier protein] + Nicotinamide adenine dinucleotide phosphate in the cytosol. 3-oxoacyl-[acyl-carrier-protein] reductase (n-C8:0) (EC 2.3.1.86), encoded by WP_019037846.1 or WP_019038079.1 or WP_019038664.1 or WP_019039588.1.
- (R)-3-Hydroxyoctanoyl-[acyl-carrier protein] -> H2O + Trans-Oct-2-enoyl-[acyl-carrier protein] in the cytosol. 3-hydroxyacyl-[acyl-carrier-protein] dehydratase (n-C8:0) (EC 4.2.1.59), encoded by WP_019038101.1.
- H+ + Nicotinamide adenine dinucleotide - reduced + Trans-Oct-2-enoyl-[acyl-carrier protein] -> Nicotinamide adenine dinucleotide + Octanoyl-ACP (n-C8:0ACP) in the cytosol. Enoyl-[acyl-carrier-protein] reductase (NADH) (n-C8:0) (EC 2.3.1.-), encoded by WP_019038019.1 or WP_019039009.1.
- H+ + Malonyl-[acyl-carrier protein] + Octanoyl-ACP (n-C8:0ACP) -> 3-Oxodecanoyl-[acyl-carrier protein] + Acyl carrier protein + CO2 in the cytosol. 3-oxoacyl-[acyl-carrier-protein] synthase (n-C10:0) (EC 2.3.1.86), encoded by WP_019037481.1 or WP_019038102.1 or WP_019038610.1 or WP_019038950.1.
- 3-Oxodecanoyl-[acyl-carrier protein] + H+ + Nicotinamide adenine dinucleotide phosphate - reduced <-> (R)-3-Hydroxydecanoyl-[acyl-carrier protein] + Nicotinamide adenine dinucleotide phosphate in the cytosol. 3-oxoacyl-[acyl-carrier-protein] reductase (n-C10:0) (EC 2.3.1.86), encoded by WP_019037846.1 or WP_019038079.1 or WP_019038664.1 or WP_019039588.1.
- (R)-3-Hydroxydecanoyl-[acyl-carrier protein] -> H2O + Trans-Dec-2-enoyl-[acyl-carrier protein] in the cytosol. 3-hydroxyacyl-[acyl-carrier-protein] dehydratase (n-C10:0) (EC 4.2.1.59), encoded by WP_019038101.1.
- H+ + Nicotinamide adenine dinucleotide - reduced + Trans-Dec-2-enoyl-[acyl-carrier protein] -> Decanoyl-ACP (n-C10:0ACP) + Nicotinamide adenine dinucleotide in the cytosol. Enoyl-[acyl-carrier-protein] reductase (NADH) (n-C10:0) (EC 2.3.1.-), encoded by WP_019038019.1 or WP_019039009.1.
- Decanoyl-ACP (n-C10:0ACP) + H+ + Malonyl-[acyl-carrier protein] -> 3-Oxododecanoyl-[acyl-carrier protein] + Acyl carrier protein + CO2 in the cytosol. 3-oxoacyl-[acyl-carrier-protein] synthase (n-C12:0) (EC 2.3.1.86), encoded by WP_019037481.1 or WP_019038102.1 or WP_019038610.1 or WP_019038950.1.
- 3-Oxododecanoyl-[acyl-carrier protein] + H+ + Nicotinamide adenine dinucleotide phosphate - reduced <-> (R)-3-Hydroxydodecanoyl-[acyl-carrier protein] + Nicotinamide adenine dinucleotide phosphate in the cytosol. 3-oxoacyl-[acyl-carrier-protein] reductase (n-C12:0) (EC 2.3.1.86), encoded by WP_019037846.1 or WP_019038079.1 or WP_019038664.1 or WP_019039588.1.
- (R)-3-Hydroxydodecanoyl-[acyl-carrier protein] -> H2O + Trans-Dodec-2-enoyl-[acyl-carrier protein] in the cytosol. 3-hydroxyacyl-[acyl-carrier-protein] dehydratase (n-C12:0) (EC 4.2.1.59), encoded by WP_019038101.1.
- H+ + Nicotinamide adenine dinucleotide - reduced + Trans-Dodec-2-enoyl-[acyl-carrier protein] -> Dodecanoyl-ACP (n-C12:0ACP) + Nicotinamide adenine dinucleotide in the cytosol. Enoyl-[acyl-carrier-protein] reductase (NADH) (n-C12:0) (EC 2.3.1.-), encoded by WP_019038019.1 or WP_019039009.1.
- Dodecanoyl-ACP (n-C12:0ACP) + H+ + Malonyl-[acyl-carrier protein] -> 3-Oxotetradecanoyl-[acyl-carrier protein] + Acyl carrier protein + CO2 in the cytosol. 3-oxoacyl-[acyl-carrier-protein] synthase (n-C14:0) (EC 2.3.1.86), encoded by WP_019037481.1 or WP_019038102.1 or WP_019038610.1 or WP_019038950.1.
- 3-Oxotetradecanoyl-[acyl-carrier protein] + H+ + Nicotinamide adenine dinucleotide phosphate - reduced <-> (R)-3-Hydroxytetradecanoyl-[acyl-carrier protein] + Nicotinamide adenine dinucleotide phosphate in the cytosol. 3-oxoacyl-[acyl-carrier-protein] reductase (n-C14:0) (EC 2.3.1.86), encoded by WP_019037846.1 or WP_019038079.1 or WP_019038664.1 or WP_019039588.1.
- (R)-3-Hydroxytetradecanoyl-[acyl-carrier protein] -> H2O + Trans-Tetradec-2-enoyl-[acyl-carrier protein] in the cytosol. 3-hydroxyacyl-[acyl-carrier-protein] dehydratase (n-C14:0) (EC 4.2.1.59), encoded by WP_019038101.1.
- H+ + Nicotinamide adenine dinucleotide - reduced + Trans-Tetradec-2-enoyl-[acyl-carrier protein] -> Myristoyl-ACP (n-C14:0ACP) + Nicotinamide adenine dinucleotide in the cytosol. Enoyl-[acyl-carrier-protein] reductase (NADH) (n-C14:0) (EC 2.3.1.-), encoded by WP_019038019.1 or WP_019039009.1.
- H+ + Malonyl-[acyl-carrier protein] + Myristoyl-ACP (n-C14:0ACP) -> 3-Oxohexadecanoyl-[acyl-carrier protein] + Acyl carrier protein + CO2 in the cytosol. 3-oxoacyl-[acyl-carrier-protein] synthase (n-C16:0) (EC 2.3.1.86), encoded by WP_019037481.1 or WP_019038102.1 or WP_019038610.1 or WP_019038950.1.
- 3-Oxohexadecanoyl-[acyl-carrier protein] + H+ + Nicotinamide adenine dinucleotide phosphate - reduced <-> R-3-hydroxypalmitoyl-[acyl-carrier protein] + Nicotinamide adenine dinucleotide phosphate in the cytosol. 3-oxoacyl-[acyl-carrier-protein] reductase (n-C16:0) (EC 2.3.1.86), encoded by WP_019037846.1 or WP_019038079.1 or WP_019038664.1 or WP_019039588.1.
- R-3-hydroxypalmitoyl-[acyl-carrier protein] -> H2O + Trans-Hexadec-2-enoyl-[acyl-carrier protein] in the cytosol. 3-hydroxyacyl-[acyl-carrier-protein] dehydratase (n-C16:0) (EC 4.2.1.59), encoded by WP_019038101.1.
- H+ + Nicotinamide adenine dinucleotide - reduced + Trans-Hexadec-2-enoyl-[acyl-carrier protein] -> Nicotinamide adenine dinucleotide + Palmitoyl-ACP (n-C16:0ACP) in the cytosol. Enoyl-[acyl-carrier-protein] reductase (NADH) (n-C16:0) (EC 1.3.1.9), encoded by WP_019038019.1 or WP_019039009.1.
- H+ + Malonyl-[acyl-carrier protein] + Palmitoyl-ACP (n-C16:0ACP) -> 3-Oxooctadecanoyl-[acyl-carrier protein] + Acyl carrier protein + CO2 in the cytosol. 3-oxoacyl-[acyl-carrier-protein] synthase (n-C18:0) (EC 2.3.1.41), encoded by WP_019037481.1 or WP_019038102.1 or WP_019038610.1 or WP_019038950.1.
- 3-Oxooctadecanoyl-[acyl-carrier protein] + H+ + Nicotinamide adenine dinucleotide phosphate - reduced <-> (R)-3-Hydroxyoctadecanoyl-[acyl-carrier protein] + Nicotinamide adenine dinucleotide phosphate in the cytosol. 3-oxoacyl-[acyl-carrier-protein] reductase (n-C18:0) (EC 1.1.1.100), encoded by WP_019037846.1 or WP_019038079.1 or WP_019038664.1 or WP_019039588.1.
- (R)-3-Hydroxyoctadecanoyl-[acyl-carrier protein] -> H2O + Trans-octadec-2-enoyl-[acyl-carrier protein] in the cytosol. 3-hydroxyacyl-[acyl-carrier-protein] dehydratase (n-C18:0) (EC 4.2.1.61), encoded by WP_019038101.1.
- H+ + Nicotinamide adenine dinucleotide - reduced + Trans-octadec-2-enoyl-[acyl-carrier protein] -> Nicotinamide adenine dinucleotide + Octadecanoyl-ACP (n-C18:0ACP) in the cytosol. Enoyl-[acyl-carrier-protein] reductase (NADH) (n-C18:0) (EC 1.3.1.9), encoded by WP_019038019.1 or WP_019039009.1.
- H+ + Nicotinamide adenine dinucleotide phosphate - reduced + Trans-octadec-2-enoyl-[acyl-carrier protein] -> Nicotinamide adenine dinucleotide phosphate + Octadecanoyl-ACP (n-C18:0ACP) in the cytosol. Enoyl-[acyl-carrier-protein] reductase (NADPH) (n-C18:0) (EC 1.3.1.10), encoded by WP_019038019.1.
- Acyl carrier protein + ATP + Tetradecanoate (n-C14:0) -> AMP + Myristoyl-ACP (n-C14:0ACP) + Diphosphate in the cytosol. Acyl-[acyl-carrier-protein] synthetase (n-C14:0) (EC 6.2.1.20), no gene assigned.
- H2O + Myristoyl-ACP (n-C14:0ACP) -> Acyl carrier protein + H+ + Tetradecanoate (n-C14:0) in the cytosol. Fatty-acyl-ACP hydrolase (EC 3.1.2.14), encoded by WP_019038401.1.
- Acyl carrier protein + ATP + Dodecanoate (n-C12:0) -> AMP + Dodecanoyl-ACP (n-C12:0ACP) + Diphosphate in the cytosol. Acyl-[acyl-carrier-protein] synthetase  (n-C12:0) (EC 6.2.1.), no gene assigned.
- Dodecanoyl-ACP (n-C12:0ACP) + H2O -> Acyl carrier protein + Dodecanoate (n-C12:0) + H+ in the cytosol. Fatty-acyl-ACP hydrolase (EC 3.1.2.21), encoded by WP_019038401.1.
- Acyl carrier protein + ATP + Decanoate (n-C10:0) -> AMP + Decanoyl-ACP (n-C10:0ACP) + Diphosphate in the cytosol. Acyl-[acyl-carrier-protein] synthetase  (n-C10:0) (EC 6.2.1.20), no gene assigned.
- Decanoyl-ACP (n-C10:0ACP) + H2O -> Acyl carrier protein + Decanoate (n-C10:0) + H+ in the cytosol. Fatty-acyl-ACP hydrolase (EC 3.1.2.21), encoded by WP_019038401.1.
- H2O + Palmitoyl-ACP (n-C16:0ACP) -> Acyl carrier protein + H+ + Hexadecanoate (n-C16:0) in the cytosol. Fatty-acyl-ACP hydrolase (EC 3.1.2.14), encoded by WP_019038401.1.
- H+ + Nicotinamide adenine dinucleotide phosphate - reduced + Trans-Hexadec-2-enoyl-[acyl-carrier protein] -> Nicotinamide adenine dinucleotide phosphate + Palmitoyl-ACP (n-C16:0ACP) in the cytosol. Enoyl-[acyl-carrier-protein] reductase (NADPH) (n-C16:0) (EC 1.3.1.10), encoded by WP_019038019.1.
- H+ + Nicotinamide adenine dinucleotide phosphate - reduced + Trans-Tetradec-2-enoyl-[acyl-carrier protein] -> Myristoyl-ACP (n-C14:0ACP) + Nicotinamide adenine dinucleotide phosphate in the cytosol. Enoyl-[acyl-carrier-protein] reductase (NADPH) (n-C14:0) (EC 2.3.1.86), encoded by WP_019038019.1.
- H+ + Nicotinamide adenine dinucleotide phosphate - reduced + Trans-Dodec-2-enoyl-[acyl-carrier protein] -> Dodecanoyl-ACP (n-C12:0ACP) + Nicotinamide adenine dinucleotide phosphate in the cytosol. Enoyl-[acyl-carrier-protein] reductase (NADPH) (n-C12:0) (EC 2.3.1.86), encoded by WP_019038019.1.
- H+ + Nicotinamide adenine dinucleotide phosphate - reduced + Trans-Dec-2-enoyl-[acyl-carrier protein] -> Decanoyl-ACP (n-C10:0ACP) + Nicotinamide adenine dinucleotide phosphate in the cytosol. Enoyl-[acyl-carrier-protein] reductase (NADPH) (n-C10:0) (EC 2.3.1.86), encoded by WP_019038019.1.
- Trans-Dec-2-enoyl-[acyl-carrier protein] <-> Cis-dec-3-enoyl-[acyl-carrier protein] (n-C10:1) in the cytosol. Trans-2-decenoyl-ACP isomerase, encoded by WP_019038101.1.
- Cis-dec-3-enoyl-[acyl-carrier protein] (n-C10:1) + H+ + Malonyl-[acyl-carrier protein] -> 3-oxo-cis-dodec-5-enoyl-[acyl-carrier protein] + Acyl carrier protein + CO2 in the cytosol. 3-oxoacyl-[acyl-carrier-protein] synthase (n-C12:1) (EC 2.3.1.41), encoded by WP_019037481.1 or WP_019038102.1 or WP_019038610.1 or WP_019038950.1.
- 3-oxo-cis-dodec-5-enoyl-[acyl-carrier protein] + H+ + Nicotinamide adenine dinucleotide phosphate - reduced -> (R)-3-hydroxy-cis-dodec-5-enoyl-[acyl-carrier protein] + Nicotinamide adenine dinucleotide phosphate in the cytosol. 3-oxoacyl-[acyl-carrier-protein] reductase (n-C12:1) (EC 1.1.1.100), encoded by WP_019037846.1 or WP_019038079.1 or WP_019038664.1 or WP_019039588.1.
- (R)-3-hydroxy-cis-dodec-5-enoyl-[acyl-carrier protein] -> H2O + Trans-3-cis-5-dodecenoyl-[acyl-carrier protein] in the cytosol. 3-hydroxyacyl-[acyl-carrier-protein] dehydratase (n-C12:1) (EC 4.2.1.61), encoded by WP_019038101.1.
- H+ + Nicotinamide adenine dinucleotide - reduced + Trans-3-cis-5-dodecenoyl-[acyl-carrier protein] -> Cis-dodec-5-enoyl-[acyl-carrier protein] (n-C12:1) + Nicotinamide adenine dinucleotide in the cytosol. Enoyl-[acyl-carrier-protein] reductase (NADH) (n-C12:1) (EC 1.3.1.9), encoded by WP_019038019.1 or WP_019039009.1.
- Cis-dodec-5-enoyl-[acyl-carrier protein] (n-C12:1) + H+ + Malonyl-[acyl-carrier protein] -> 3-oxo-cis-myristol-7-eoyl-[acyl-carrier protein] + Acyl carrier protein + CO2 in the cytosol. 3-oxoacyl-[acyl-carrier-protein] synthase (n-C14:1) (EC 2.3.1.41), encoded by WP_019037481.1 or WP_019038102.1 or WP_019038610.1 or WP_019038950.1.
- 3-oxo-cis-myristol-7-eoyl-[acyl-carrier protein] + H+ + Nicotinamide adenine dinucleotide phosphate - reduced -> (R)-3-hydroxy-cis-myristol-7-eoyl-[acyl-carrier protein] + Nicotinamide adenine dinucleotide phosphate in the cytosol. 3-oxoacyl-[acyl-carrier-protein] reductase (n-C14:1) (EC 1.1.1.100), encoded by WP_019037846.1 or WP_019038079.1 or WP_019038664.1 or WP_019039588.1.
- (R)-3-hydroxy-cis-myristol-7-eoyl-[acyl-carrier protein] -> H2O + Trans-3-cis-7-myristoleoyl-[acyl-carrier protein] in the cytosol. 3-hydroxyacyl-[acyl-carrier-protein] dehydratase (n-C14:1) (EC 4.2.1.61), encoded by WP_019038101.1.
- H+ + Nicotinamide adenine dinucleotide - reduced + Trans-3-cis-7-myristoleoyl-[acyl-carrier protein] -> Nicotinamide adenine dinucleotide + Cis-tetradec-7-enoyl-[acyl-carrier protein] (n-C14:1) in the cytosol. Enoyl-[acyl-carrier-protein] reductase (NADH) (n-C14:1) (EC 1.3.1.9), encoded by WP_019038019.1 or WP_019039009.1.
- H+ + Malonyl-[acyl-carrier protein] + Cis-tetradec-7-enoyl-[acyl-carrier protein] (n-C14:1) -> 3-oxo-cis-palm-9-eoyl-[acyl-carrier protein] + Acyl carrier protein + CO2 in the cytosol. 3-oxoacyl-[acyl-carrier-protein] synthase (n-C16:1) (EC 2.3.1.41), encoded by WP_019037481.1 or WP_019038102.1 or WP_019038610.1 or WP_019038950.1.
- 3-oxo-cis-palm-9-eoyl-[acyl-carrier protein] + H+ + Nicotinamide adenine dinucleotide phosphate - reduced -> (R)-3-hydroxy-cis-palm-9-eoyl-[acyl-carrier protein] + Nicotinamide adenine dinucleotide phosphate in the cytosol. 3-oxoacyl-[acyl-carrier-protein] reductase (n-C16:1) (EC 1.1.1.100), encoded by WP_019037846.1 or WP_019038079.1 or WP_019038664.1 or WP_019039588.1.
- (R)-3-hydroxy-cis-palm-9-eoyl-[acyl-carrier protein] -> H2O + Trans-3-cis-9-palmitoleoyl-[acyl-carrier protein] in the cytosol. 3-hydroxyacyl-[acyl-carrier-protein] dehydratase (n-C16:1) (EC 4.2.1.61), encoded by WP_019038101.1.
- H+ + Nicotinamide adenine dinucleotide - reduced + Trans-3-cis-9-palmitoleoyl-[acyl-carrier protein] -> Cis-hexadec-9-enoyl-[acyl-carrier protein] (n-C16:1) + Nicotinamide adenine dinucleotide in the cytosol. Enoyl-[acyl-carrier-protein] reductase (NADH) (n-C16:1) (EC 1.3.1.9), encoded by WP_019038019.1 or WP_019039009.1.
- H+ + Cis-hexadec-9-enoyl-[acyl-carrier protein] (n-C16:1) + Malonyl-[acyl-carrier protein] -> 3-oxo-cis-vacc-11-enoyl-[acyl-carrier protein] + Acyl carrier protein + CO2 in the cytosol. 3-oxoacyl-[acyl-carrier-protein] synthase (n-C18:1) (EC 2.3.1.179), encoded by WP_019037481.1 or WP_019038102.1 or WP_019038610.1 or WP_019038950.1.
- 3-oxo-cis-vacc-11-enoyl-[acyl-carrier protein] + H+ + Nicotinamide adenine dinucleotide phosphate - reduced -> (R)-3-hydroxy-cis-vacc-11-enoyl-[acyl-carrier protein] + Nicotinamide adenine dinucleotide phosphate in the cytosol. 3-oxoacyl-[acyl-carrier-protein] reductase (n-C18:1) (EC 1.1.1.100), encoded by WP_019037846.1 or WP_019038079.1 or WP_019038664.1 or WP_019039588.1.
- (R)-3-hydroxy-cis-vacc-11-enoyl-[acyl-carrier protein] -> H2O + Trans-3-cis-11-vacceoyl-[acyl-carrier protein] in the cytosol. 3-hydroxyacyl-[acyl-carrier-protein] dehydratase (n-C18:1) (EC 4.2.1.61), encoded by WP_019038101.1.
- H+ + Nicotinamide adenine dinucleotide - reduced + Trans-3-cis-11-vacceoyl-[acyl-carrier protein] -> Nicotinamide adenine dinucleotide + Cis-octadec-11-enoyl-[acyl-carrier protein] (n-C18:1) in the cytosol. Enoyl-[acyl-carrier-protein] reductase (NADH) (n-C18:1) (EC 1.3.1.9), encoded by WP_019038019.1 or WP_019039009.1.
- H+ + Nicotinamide adenine dinucleotide phosphate - reduced + Trans-3-cis-11-vacceoyl-[acyl-carrier protein] -> Nicotinamide adenine dinucleotide phosphate + Cis-octadec-11-enoyl-[acyl-carrier protein] (n-C18:1) in the cytosol. Enoyl-[acyl-carrier-protein] reductase (NADPH) (n-C18:1) (EC 1.3.1.10), encoded by WP_019038019.1.
- H2O + Cis-hexadec-9-enoyl-[acyl-carrier protein] (n-C16:1) -> Acyl carrier protein + H+ + Hexadecenoate (n-C16:1) in the cytosol. Fatty-acyl-ACP hydrolase (EC 3.1.2.14), encoded by WP_019038401.1.
- H+ + Nicotinamide adenine dinucleotide phosphate - reduced + Trans-3-cis-9-palmitoleoyl-[acyl-carrier protein] -> Cis-hexadec-9-enoyl-[acyl-carrier protein] (n-C16:1) + Nicotinamide adenine dinucleotide phosphate in the cytosol. Enoyl-[acyl-carrier-protein] reductase (NADPH) (n-C16:1) (EC 1.3.1.10), encoded by WP_019038019.1.
- H+ + Nicotinamide adenine dinucleotide phosphate - reduced + Trans-3-cis-7-myristoleoyl-[acyl-carrier protein] -> Nicotinamide adenine dinucleotide phosphate + Cis-tetradec-7-enoyl-[acyl-carrier protein] (n-C14:1) in the cytosol. Enoyl-[acyl-carrier-protein] reductase (NADPH) (n-C14:1) (EC 1.3.1.10), encoded by WP_019038019.1.
- H+ + Nicotinamide adenine dinucleotide phosphate - reduced + Trans-3-cis-5-dodecenoyl-[acyl-carrier protein] -> Cis-dodec-5-enoyl-[acyl-carrier protein] (n-C12:1) + Nicotinamide adenine dinucleotide phosphate in the cytosol. Enoyl-[acyl-carrier-protein] reductase (NADPH) (n-C12:1) (EC 1.3.1.10), encoded by WP_019038019.1.
- H+ + Nicotinamide adenine dinucleotide phosphate - reduced + Trans-Oct-2-enoyl-[acyl-carrier protein] -> Nicotinamide adenine dinucleotide phosphate + Octanoyl-ACP (n-C8:0ACP) in the cytosol. Enoyl-[acyl-carrier-protein] reductase (NADPH) (n-C8:0) (EC 2.3.1.86), encoded by WP_019038019.1.
- H+ + Nicotinamide adenine dinucleotide phosphate - reduced + Trans-Hex-2-enoyl-[acyl-carrier protein] -> Hexanoyl-ACP (n-C6:0ACP) + Nicotinamide adenine dinucleotide phosphate in the cytosol. Enoyl-[acyl-carrier-protein] reductase (NADPH) (n-C6:0) (EC 2.3.1.86), encoded by WP_019038019.1.
- But-2-enoyl-[acyl-carrier protein] + H+ + Nicotinamide adenine dinucleotide phosphate - reduced -> Butyryl-ACP (n-C4:0ACP) + Nicotinamide adenine dinucleotide phosphate in the cytosol. Enoyl-[acyl-carrier-protein] reductase (NADPH) (n-C4:0) (EC 2.3.1.86), encoded by WP_019038019.1.
- 2 D-Alanine + ATP <-> ADP + D-Alanyl-D-alanine + H+ + Phosphate in the cytosol. D-alanine-D-alanine ligase (reversible) (EC 6.3.2.4), encoded by WP_019039303.1.
- D-Alanyl-D-alanine + ATP + UDP-N-acetylmuramoyl-L-alanyl-D-gamma-glutamyl-meso-2,6-diaminopimelate -> ADP + H+ + Phosphate + UDP-N-acetylmuramoyl-L-alanyl-D-glutamyl-meso-2,6-diaminopimeloyl-D-alanyl-D-alanine in the cytosol. UDP-N-acetylmuramoyl-L-alanyl-D-glutamyl-meso-2,6-diaminopimeloyl-D-alanyl-D-alanine synthetase (EC 6.3.2.10), encoded by WP_019037838.1.
- Undecaprenyl phosphate + UDP-N-acetylmuramoyl-L-alanyl-D-glutamyl-meso-2,6-diaminopimeloyl-D-alanyl-D-alanine -> Undecaprenyl-diphospho-N-acetylmuramoyl-L-alanyl-D-glutamyl-meso-2,6-diaminopimeloyl-D-alanyl-D-alanine + UMP in the cytosol. Phospho-N-acetylmuramoyl-pentapeptide-transferase (meso-2,6-diaminopimelate) (EC 2.7.8.13), encoded by WP_019039051.1.
- UDP-N-acetyl-D-glucosamine + Undecaprenyl-diphospho-N-acetylmuramoyl-L-alanyl-D-glutamyl-meso-2,6-diaminopimeloyl-D-alanyl-D-alanine -> H+ + Undecaprenyl-diphospho-N-acetylmuramoyl-(N-acetylglucosamine)-L-ala-D-glu-meso-2,6-diaminopimeloyl-D-ala-D-ala + UDP in the cytosol. UDP-N-acetylglucosamine-N-acetylmuramyl-(pentapeptide)pyrophosphoryl-undecaprenol N-acetylglucosamine transferase (EC 2.4.1.227), encoded by WP_019039054.1.
- H2O + Tetradecanoyl-CoA (n-C14:0CoA) -> Coenzyme A + H+ + Tetradecanoate (n-C14:0) in the cytosol. Fatty-acid-CoA thioesterase (tetradecanoate) (EC 3.1.2.2), encoded by WP_019037242.1.
- H2O + Palmitoyl-CoA (n-C16:0CoA) -> Coenzyme A + H+ + Hexadecanoate (n-C16:0) in the cytosol. Fatty-acid-CoA thioesterase (hexadecanoate) (EC 3.1.2.22), encoded by WP_019037242.1.
- ATP [cytosol] + Coenzyme A [cytosol] + Dodecanoate (n-C12:0) [periplasm] + H+ [periplasm] -> AMP [cytosol] + Dodecanoyl-CoA (n-C12:0CoA) [cytosol] + H+ [cytosol] + Diphosphate [cytosol]. Fatty-acid-CoA ligase (dodecanoate transport via vectoral Co-A coupling), no gene assigned.
- Dodecanoyl-CoA (n-C12:0CoA) + H2O -> Coenzyme A + Dodecanoate (n-C12:0) + H+ in the cytosol. Fatty-acid-CoA thioesterase (dodecanoate) (EC 3.1.2.2), no gene assigned.
- ATP [cytosol] + Coenzyme A [cytosol] + H+ [periplasm] + Tetradecenoate (n-C14:1) [periplasm] -> AMP [cytosol] + H+ [cytosol] + Diphosphate [cytosol] + Tetradecenoyl-CoA (n-C14:1CoA) [cytosol]. Fatty-acid-CoA ligase (tetradecenoate transport via vectoral Co-A coupling), no gene assigned.
- ATP [cytosol] + Coenzyme A [cytosol] + H+ [periplasm] + Hexadecenoate (n-C16:1) [periplasm] -> AMP [cytosol] + H+ [cytosol] + Hexadecenoyl-CoA (n-C16:1CoA) [cytosol] + Diphosphate [cytosol]. Fatty-acid-CoA ligase (hexadecenoate transport via vectoral Co-A coupling), no gene assigned.
- H2O + Hexadecenoyl-CoA (n-C16:1CoA) -> Coenzyme A + H+ + Hexadecenoate (n-C16:1) in the cytosol. Fatty-acid-CoA thioesterase (hexadecenoate), encoded by WP_019037242.1.
- ATP [cytosol] + Coenzyme A [cytosol] + H+ [periplasm] + Octadecanoate (n-C18:0) [periplasm] -> AMP [cytosol] + H+ [cytosol] + Diphosphate [cytosol] + Stearoyl-CoA (n-C18:0CoA) [cytosol]. Fatty-acid-CoA ligase (octadecanoate transport via vectoral Co-A coupling), no gene assigned.
- ATP [cytosol] + Coenzyme A [cytosol] + H+ [periplasm] + Hexanoate (n-C6:0) [periplasm] -> AMP [cytosol] + H+ [cytosol] + Hexanoyl-CoA (n-C6:0CoA) [cytosol] + Diphosphate [cytosol]. Fatty-acid-CoA ligase (hexanoate transport via vectoral Co-A coupling), no gene assigned.
- H2O + Hexanoyl-CoA (n-C6:0CoA) -> Coenzyme A + H+ + Hexanoate (n-C6:0) in the cytosol. Fatty-acid-CoA thioesterase (hexanoate), no gene assigned.
- Acetyl-CoA + D-Glucosamine 1-phosphate -> N-Acetyl-D-glucosamine 1-phosphate + Coenzyme A + H+ in the cytosol. Glucosamine-1-phosphate N-acetyltransferase (EC 2.3.1.157), encoded by WP_019039296.1.
- N-Acetyl-D-glucosamine 1-phosphate + H+ + UTP -> Diphosphate + UDP-N-acetyl-D-glucosamine in the cytosol. UDP-N-acetylglucosamine diphosphorylase (EC 2.7.7.23), encoded by WP_019039296.1.
- Phosphoenolpyruvate + UDP-N-acetyl-D-glucosamine -> Phosphate + UDP-N-acetyl-3-O-(1-carboxyvinyl)-D-glucosamine in the cytosol. UDP-N-acetylglucosamine 1-carboxyvinyltransferase (EC 2.5.1.7), encoded by WP_019038736.1.
- H+ + Nicotinamide adenine dinucleotide phosphate - reduced + UDP-N-acetyl-3-O-(1-carboxyvinyl)-D-glucosamine -> Nicotinamide adenine dinucleotide phosphate + UDP-N-acetylmuramate in the cytosol. UDP-N-acetylenolpyruvoylglucosamine reductase (EC 1.3.1.98), encoded by WP_019038195.1.
- L-Alanine + ATP + UDP-N-acetylmuramate -> ADP + H+ + Phosphate + UDP-N-acetylmuramoyl-L-alanine in the cytosol. UDP-N-acetylmuramoyl-L-alanine synthetase (EC 6.3.2.8), encoded by WP_019039055.1.
- ATP + D-Glutamate + UDP-N-acetylmuramoyl-L-alanine -> ADP + H+ + Phosphate + UDP-N-acetylmuramoyl-L-alanyl-D-glutamate in the cytosol. UDP-N-acetylmuramoyl-L-alanyl-D-glutamate synthetase (EC 6.3.2.9), encoded by WP_019039052.1.
- Meso-2,6-Diaminoheptanedioate + ATP + UDP-N-acetylmuramoyl-L-alanyl-D-glutamate -> ADP + H+ + Phosphate + UDP-N-acetylmuramoyl-L-alanyl-D-gamma-glutamyl-meso-2,6-diaminopimelate in the cytosol. UDP-N-acetylmuramoyl-L-alanyl-D-glutamyl-meso-2,6-diaminopimelate synthetase (EC 6.3.2.13), encoded by WP_019039050.1.
- CTP + D-Glucose 1-phosphate + H+ <-> Diphosphate + CDP-glucose in the cytosol. Alpha-D-glucose cytidylyltransferase (EC 2.7.7.33), no gene assigned.
- CDP-glucose -> H2O + CDP-4-dehydro-6-deoxy-D-glucose in the cytosol. CDP glucose 4 6 dehydratase (EC 4.2.1.45), no gene assigned.
- H+ + Nicotinamide adenine dinucleotide - reduced + CDP-4-dehydro-6-deoxy-D-glucose -> H2O + Nicotinamide adenine dinucleotide + CDP-4-dehydro-3-6-dideoxy-D-glucose in the cytosol. CDP 4 dehydro 6 deoxyglucose reductase, no gene assigned.
- H+ + Nicotinamide adenine dinucleotide - reduced + CDP-4-dehydro-3-6-dideoxy-D-glucose -> Nicotinamide adenine dinucleotide + CDP-abequose in the cytosol. CDP abequose synthase, no gene assigned.
- DTTP + D-Glucose 1-phosphate + H+ -> DTDPglucose + Diphosphate in the cytosol. Glucose-1-phosphate thymidylyltransferase (EC 2.7.7.24), encoded by WP_019038845.1 or WP_026302463.1.
- DTDPglucose -> DTDP-4-dehydro-6-deoxy-D-glucose + H2O in the cytosol. DTDPglucose 4,6-dehydratase (EC 4.2.1.46), encoded by WP_019037393.1 or WP_019037421.1 or WP_019038847.1.
- DTDP-4-dehydro-6-deoxy-D-glucose -> DTDP-4-dehydro-6-deoxy-L-mannose in the cytosol. DTDP-4-dehydrorhamnose 3,5-epimerase (EC 5.1.3.13), encoded by WP_019037395.1.
- DTDP-4-dehydro-6-deoxy-L-mannose + H+ + Nicotinamide adenine dinucleotide phosphate - reduced -> DTDP-L-rhamnose + Nicotinamide adenine dinucleotide phosphate in the cytosol. DTDP-4-dehydrorhamnose reductase (EC 1.1.1.133), encoded by WP_019037396.1.
- D-Glucose 1-phosphate + H+ + UTP -> Diphosphate + UDPglucose in the cytosol. UTP-glucose-1-phosphate uridylyltransferase (irreversible) (EC 2.7.7.9), encoded by WP_026302433.1.
- H2O + 2 Nicotinamide adenine dinucleotide + UDPglucose -> 3 H+ + 2 Nicotinamide adenine dinucleotide - reduced + UDP-D-glucuronate in the cytosol. UDPglucose 6-dehydrogenase (EC 1.1.1.22), encoded by WP_019037503.1.
- D-Fructose 6-phosphate + L-Glutamine -> D-Glucosamine 6-phosphate + L-Glutamate in the cytosol. Glutamine-fructose-6-phosphate transaminase (EC 2.6.1.16), encoded by WP_019037030.1.
- D-Glutamate <-> L-Glutamate in the cytosol. Glutamate racemase (EC 5.1.1.3), encoded by WP_019037112.1.
- GDP + H+ + D-Mannose 1-phosphate -> GDP-D-mannose + Phosphate in the cytosol. Mannose-1-phosphate guanylyltransferase (GDP) (EC 2.7.7.22), encoded by WP_019037848.1 or WP_019038497.1.
- Acetyl-CoA + Undecaprenyl diphosphate galactose-rhamnose-mannose-abequose -> Coenzyme A + Undecaprenyl diphosphate galactose-rhamnose-mannose-abequose-acetyl in the cytosol. O-antigen Acetyl-Transferase, no gene assigned.
- H2O + Undecaprenyl diphosphate -> H+ + Phosphate + Undecaprenyl phosphate in the cytosol. Undecaprenyl-diphosphatase, encoded by WP_019037600.1.
- Undecaprenyl phosphate + Uridine 5''-diphospho-{beta}-4-deoxy-4-amino-L-arabinose -> Undecaprenyl phosphate-4-amino-4-deoxy-L-arabinose + UDP in the cytosol. Undecaprenyl phosphate 4-amino-4-deoxy L-arabinose synthase, encoded by WP_019038870.1.
- H2O + Undecaprenyl diphosphate -> H+ + Phosphate + Undecaprenyl phosphate in the extracellular space. Undecaprenyl-diphosphatase (periplasm), encoded by WP_019037600.1.
- Undecaprenyl phosphate [extracellular space] -> Undecaprenyl phosphate [cytosol]. Undecaprenyl phosphate transport (external to cytoplasm), no gene assigned.